# Quorum sensing - Billgrantia diversa
KEGG pathway hamc02024
Organism: Billgrantia diversa (Prokaryotes > Bacteria > other Gammaproteobacteria > Billgrantia)
Derived from the reference map by orthology, which does not show that the pathway is active here.
Class: Cellular Processes > Cellular community - prokaryotes

Interactions and regulation (reference wiring, genes placed by orthology)
Key: -> activation, -| inhibition, => induced expression, =| repressed expression, --- binding, -+- dissociation, ..> indirect effect, -/- lost interaction, ... state change.
HNO52_05665 [qseC]/HNO52_15255 [qseC] -> HNO52_05670 [qseB]/HNO52_15260 [qseB]; HNO52_06345 [kdpE]; glrR (phosphorylation)
HNO52_05670 [qseB]/HNO52_15260 [qseB] => flhD; flhC
HNO52_03080 [glrK] -> glrR (phosphorylation)
HNO52_09800 [luxS] is linked to R-THMF (relation type not given)

Genes
HNO52_09800: S-ribosylhomocysteine lyase [K07173; EC 4.4.1.21]
hfq (HNO52_14670): (GenBank) RNA chaperone Hfq [K03666]
HNO52_14370: anthranilate synthase component I [K01657; EC 4.1.3.27]
HNO52_14360: aminodeoxychorismate/anthranilate synthase component II [K01658; EC 4.1.3.27]
HNO52_02690: 3-deoxy-7-phosphoheptulonate synthase [K01626; EC 2.5.1.54]
HNO52_08045: 3-deoxy-7-phosphoheptulonate synthase [K01626; EC 2.5.1.54]
HNO52_05665: two-component sensor histidine kinase [K07645; EC 2.7.13.3]
HNO52_15255: two-component sensor histidine kinase [K07645; EC 2.7.13.3]
HNO52_05670: response regulator transcription factor [K07666]
HNO52_15260: response regulator transcription factor [K07666]
HNO52_03080: HAMP domain-containing histidine kinase [K07711; EC 2.7.13.3]
glrR (HNO52_03090): (GenBank) two-component system response regulator GlrR [K07715]
flhD (HNO52_12170): (GenBank) flagellar transcriptional regulator FlhD [K02403]
flhC (HNO52_12165): (GenBank) flagellar transcriptional regulator FlhC [K02402]
HNO52_06345: response regulator transcription factor [K07667]
HNO52_04890: extracellular solute-binding protein [K02055]
HNO52_04900: ABC transporter permease [K02053]
HNO52_04895: ABC transporter permease [K02054]
HNO52_04885: ABC transporter ATP-binding protein [K02052]
HNO52_01290: ABC transporter substrate-binding protein [K01999]
HNO52_01435: ABC transporter substrate-binding protein [K01999]
HNO52_04815: ABC transporter substrate-binding protein [K01999]
HNO52_15060: ABC transporter substrate-binding protein [K01999]
HNO52_01445: branched-chain amino acid ABC transporter permease [K01997]
HNO52_04820: branched-chain amino acid ABC transporter permease [K01997]
HNO52_15065: branched-chain amino acid ABC transporter permease [K01997]
HNO52_01440: branched-chain amino acid ABC transporter permease [K01998]
HNO52_04825: branched-chain amino acid ABC transporter permease [K01998]
HNO52_15070: branched-chain amino acid ABC transporter permease [K01998]
HNO52_01455: ABC transporter ATP-binding protein [K01995]
HNO52_04805: ABC transporter ATP-binding protein [K01995]
HNO52_15075: ABC transporter ATP-binding protein [K01995]
HNO52_01450: ABC transporter ATP-binding protein [K01996]
HNO52_04810: ABC transporter ATP-binding protein [K01996]
HNO52_15080: ABC transporter ATP-binding protein [K01996]
HNO52_07505: AMP-binding protein [K01897; EC 6.2.1.3]
HNO52_10365: transcriptional repressor [K09823]
ribA (HNO52_00545): (GenBank) GTP cyclohydrolase II [K01497; EC 3.5.4.25]
ribD (HNO52_15220): (GenBank) bifunctional diaminohydroxyphosphoribosylaminopyrimidine deaminase/5-amino-6-(5-phosphoribosylamino)uracil reductase RibD [K11752; EC 3.5.4.26, 1.1.1.193]
HNO52_09765: ABC transporter substrate-binding protein [K02035]
HNO52_10410: ABC transporter substrate-binding protein [K02035]
HNO52_09760: ABC transporter permease [K02033]
HNO52_10415: ABC transporter permease [K02033]
HNO52_09755: ABC transporter permease [K02034]
HNO52_10420: ABC transporter permease [K02034]
HNO52_09750: ABC transporter ATP-binding protein [K02031]
HNO52_10425: ABC transporter ATP-binding protein [K02031]
HNO52_10430: ATP-binding cassette domain-containing protein [K02032]
yidC (HNO52_20890): (GenBank) membrane protein insertase YidC [K03217]
secE (HNO52_18445): (GenBank) preprotein translocase subunit SecE [K03073]
secG (HNO52_19625): (GenBank) preprotein translocase subunit SecG [K03075]
secY (HNO52_18280): (GenBank) preprotein translocase subunit SecY [K03076]
yajC (HNO52_17480): (GenBank) preprotein translocase subunit YajC [K03210]
secA (HNO52_07680): (GenBank) preprotein translocase subunit SecA [K03070; EC 7.4.2.8]
ftsY (HNO52_02405): (GenBank) signal recognition particle-docking protein FtsY [K03110]
secB (HNO52_00165): (GenBank) protein-export chaperone SecB [K03071]
ffh (HNO52_02295): (GenBank) signal recognition particle protein [K03106; EC 3.6.5.4]
